Organism: Sula dactylatra. Proteins placed by automatic annotation (unreviewed entries).

Sub-pathway: protein N(6)-(lipoyl)lysine from lipoate
Step 2 of 2: lipoyl amidotransferase (EC 2.3.1.200). Genes: Lipt1 (SULDAC_R03884, A0A851A8Z9)
  N(6)-[(R)-lipoyl]-L-lysyl-[glycine-cleavage complex H protein] + L-lysyl-[lipoyl-carrier protein] = L-lysyl-[glycine-cleavage complex H protein] + N(6)-[(R)-lipoyl]-L-lysyl-[lipoyl-carrier protein] [RHEA:16413]
  (R)-lipoyl-5'-AMP + L-lysyl-[lipoyl-carrier protein] = N(6)-[(R)-lipoyl]-L-lysyl-[lipoyl-carrier protein] + AMP + 2 H(+) [RHEA:20473]

Pathway: protein lipoylation via exogenous pathway (protein modification) in Sula dactylatra.
